A KEGG organism pathway
Organism: Aerococcus christensenii (Prokaryotes > Bacteria > Bacilli > Aerococcus)
The steps and any description are KEGG's general ones. This genome's genes are matched to them by orthology.

[Reaction sequence 1]
Step 1: Pyruvate + Thiamin diphosphate => 2-(alpha-Hydroxyethyl)thiamine diphosphate. Pyruvate + Thiamin diphosphate <=> 2-(alpha-Hydroxyethyl)thiamine diphosphate + CO2 (R00014, EC 1.2.4.1). Catalysed by pyruvate dehydrogenase E1 component subunit alpha: AWM71_01770; pyruvate dehydrogenase E1 component subunit beta: AWM71_01765.
Step 2: 2-(alpha-Hydroxyethyl)thiamine diphosphate + Enzyme N6-(lipoyl)lysine <=> [Dihydrolipoyllysine-residue acetyltransferase] S-acetyldihydrolipoyllysine + Thiamin diphosphate (R03270, EC 1.2.4.1). Catalysed by pyruvate dehydrogenase E1 component subunit alpha: AWM71_01770; pyruvate dehydrogenase E1 component subunit beta: AWM71_01765.
Step 3: [Dihydrolipoyllysine-residue acetyltransferase] S-acetyldihydrolipoyllysine <=> Acetyl-CoA + Enzyme N6-(dihydrolipoyl)lysine. Acetyl-CoA + Enzyme N6-(dihydrolipoyl)lysine <=> CoA + [Dihydrolipoyllysine-residue acetyltransferase] S-acetyldihydrolipoyllysine (R02569, EC 2.3.1.12). Catalysed by pyruvate dehydrogenase E2 component (dihydrolipoyllysine-residue acetyltransferase): AWM71_01760.
Alternative to steps 1-3: Pyruvate => Acetyl-CoA. Pyruvate + CoA + NAD+ <=> Acetyl-CoA + CO2 + NADH + H+ (R00209, EC 1.2.1.104). Catalysed by pyruvate dehydrogenase E1 component subunit alpha: AWM71_01770; pyruvate dehydrogenase E1 component subunit beta: AWM71_01765; dihydrolipoyl dehydrogenase: AWM71_01755, AWM71_06345; pyruvate dehydrogenase E2 component (dihydrolipoyllysine-residue acetyltransferase): AWM71_01760.
Step 4: Enzyme N6-(dihydrolipoyl)lysine <=> Enzyme N6-(lipoyl)lysine. Enzyme N6-(dihydrolipoyl)lysine + NAD+ <=> Enzyme N6-(lipoyl)lysine + NADH + H+ (R07618, EC 1.8.1.4). Catalysed by dihydrolipoyl dehydrogenase: AWM71_01755, AWM71_06345.

[Further reactions]
Fumarate <=> (S)-Malate. (S)-Malate <=> Fumarate + H2O (R01082, EC 4.2.1.2). Catalysed by fumarate hydratase, class II: AWM71_03000.

This pathway is Citrate cycle (TCA cycle) - Aerococcus christensenii.
KEGG pathway acg00020
Class: Metabolism > Carbohydrate metabolism

[Modules complete in this genome]
Pyruvate oxidation, pyruvate => acetyl-CoA (M00307)
